EMBL GEMs Erwinia teleogrylli SCU B244: Fatty Acid Metabolism
Organism: Erwinia teleogrylli SCU B244
4 reactions and 5 genes.
The model file names no subsystems; reactions are grouped by the subsystem or pathway that their identifiers have in BiGG, VMH, KEGG or MetaCyc, so a group may be only a fragment of its pathway.

1. Fatty acid oxidation (tetradecanoate) (FAO1)
   ATP + 7 Coenzyme A + 6 Flavin adenine dinucleotide oxidized + 6 H2O + 6 Nicotinamide adenine dinucleotide + Tetradecanoate (n-C14:0) -> 7 Acetyl-CoA + AMP + 6 Flavin adenine dinucleotide reduced + 6 H+ + 6 Nicotinamide adenine dinucleotide - reduced + Diphosphate  (cytosol)
   Genes: WP_058911822.1 and WP_058911823.1 and WP_058912018.1 and WP_071608928.1

2. Fatty acid oxidation (n-C16:0) (FAO2)
   ATP + 8 Coenzyme A + 7 Flavin adenine dinucleotide oxidized + 7 H2O + Hexadecanoate (n-C16:0) + 7 Nicotinamide adenine dinucleotide -> 8 Acetyl-CoA + AMP + 7 Flavin adenine dinucleotide reduced + 7 H+ + 7 Nicotinamide adenine dinucleotide - reduced + Diphosphate  (cytosol)
   Genes: WP_058911822.1 and WP_058911823.1 and WP_058912018.1 and WP_071608928.1

3. Fatty acid oxidation (octadecanoate) (FAO3)
   ATP + 9 Coenzyme A + 8 Flavin adenine dinucleotide oxidized + 8 H2O + 8 Nicotinamide adenine dinucleotide + Octadecanoate (n-C18:0) -> 9 Acetyl-CoA + AMP + 8 Flavin adenine dinucleotide reduced + 8 H+ + 8 Nicotinamide adenine dinucleotide - reduced + Diphosphate  (cytosol)
   Genes: WP_058911822.1 and WP_058911823.1 and WP_058912018.1 and WP_071608928.1

4. Malonyl-CoA Decarboxylase cytoplasmic (MCD), EC 4.1.1.9
   H+ + Malonyl-CoA -> Acetyl-CoA + CO2  (cytosol)
   Genes: WP_058911393.1